A KEGG organism pathway
Organism: Pteronotus mesoamericanus (Parnell's mustached bat) (Eukaryotes > Animals > Mammals > Chiroptera)
The steps and any description are KEGG's general ones. This genome's genes are matched to them by orthology.

Interactions and regulation (reference wiring, genes placed by orthology)
GSK3B has lost its interaction with CTNNB1.
CTNNB1 activates TCF7 group (TCF7, TCF7L1, TCF7L2, LEF1).
TCF7 group induces expression of BIRC5, MYC and CCND1.
KRAS activates PIK3CD group (PIK3CD, PIK3CA, PIK3CB, PIK3R3, PIK3R1, PIK3R2), BRAF/RAF1/ARAF and RALGDS.
PIK3CD group activates AKT1/AKT3/AKT2.
AKT1/AKT3/AKT2 phosphorylates GSK3B, BAD and CASP9.
BRAF/RAF1/ARAF phosphorylates MAP2K1/MAP2K2.
MAP2K1/MAP2K2 phosphorylates MAPK3/MAPK1.
MAPK3/MAPK1 phosphorylates JUN, FOS and MYC.
MYC induces expression of CCND1.
FOS induces expression of CCND1.
JUN induces expression of CCND1.
RALGDS activates RALA/RALB.
RALA/RALB activates RAC1 group (RAC1, RAC2, RAC3, RHOA, 129078413 [RAC1], 129074464 [RHOA], 129085967 [RHOA]).
RAC1 group activates MAPK9/MAPK8/MAPK10.
The complex of TGFBR1 + TGFBR2 has lost its interaction with SMAD2/SMAD3.
SMAD2/SMAD3 binds SMAD4.
CASP3 activates DCC.
DCC has lost its interaction with the complex of CASP9 + APPL1.
The complex of CASP9 + APPL1 has lost its interaction with CASP3.
BAX inhibits BCL2.
EGF activates EGFR.
EGFR activates GRB2.
EGFR indirectly activates PIK3CD group.
GRB2 activates SOS1/129064134 [SOS].
SOS1/129064134 [SOS] activates HRAS/KRAS/NRAS.
HRAS/KRAS/NRAS activates BRAF/RAF1/ARAF.
BRAF/RAF1/ARAF activates MAP2K1/MAP2K2 by phosphorylation.
MAP2K1/MAP2K2 activates MAPK3/MAPK1 by phosphorylation.
PIK3CD group activates Phosphatidylinositol-3,4,5-trisphosphate.
Phosphatidylinositol-3,4,5-trisphosphate activates AKT1/AKT3/AKT2.
AKT1/AKT3/AKT2 activates MTOR.
MTOR activates RPS6KB2/RPS6KB1.
PMAIP1 inhibits BCL2.
BCL2L11 inhibits BCL2.
BAD inhibits BCL2.
BBC3 inhibits BCL2.
TP53 has lost its interaction with CDKN1A, GADD45A/GADD45B/GADD45G, BAX, BAK1, DDB2 and POLK.
TGFA activates EGFR.
EREG activates EGFR.
AREG activates EGFR.

Genes
129062822: cytochrome c [K08738]
BRAF (129062984): serine/threonine-protein kinase B-raf isoform X1 [K04365; EC 2.7.11.1]
RALA (129063346): ras-related protein Ral-A [K07834]
NRAS (129063946): GTPase NRas [K07828]
129064134: son of sevenless [K03099]
SMAD3 (129064154): mothers against decapentaplegic homolog 3 [K23605]
MAP2K1 (129064157): dual specificity mitogen-activated protein kinase kinase 1 [K04368; EC 2.7.12.2]
CASP3 (129064891): caspase-3 isoform X1 [K02187; EC 3.4.22.56]
MAPK9 (129065007): mitogen-activated protein kinase 9 isoform X1 [K04440; EC 2.7.11.24]
ARAF (129065223): serine/threonine-protein kinase A-Raf isoform X1 [K08845; EC 2.7.11.1]
MSH6 (129065589): DNA mismatch repair protein Msh6 isoform X1 [K08737]
MSH2 (129065621): DNA mismatch repair protein Msh2 [K08735]
TGFB3 (129065729): transforming growth factor beta-3 proprotein [K13377]
FOS (129065732): protein c-Fos [K04379]
SOS1 (129066034): son of sevenless homolog 1 isoform X1 [K03099]
AKT1 (129066231): RAC-alpha serine/threonine-protein kinase [K04456; EC 2.7.11.1]
TCF7 (129066685): transcription factor 7 isoform X1 [K02620]
BAK1 (129066993): bcl-2 homologous antagonist/killer [K14021]
CDKN1A (129067419): cyclin-dependent kinase inhibitor 1 [K06625]
RAC1 (129068140): ras-related C3 botulinum toxin substrate 1 isoform X1 [K04392]
CCND1 (129068523): G1/S-specific cyclin-D1 [K04503]
RPS6KB2 (129068535): ribosomal protein S6 kinase beta-2 isoform X1 [K04688; EC 2.7.11.1]
BAD (129068612): bcl2-associated agonist of cell death [K02158]
EGFR (129068919): epidermal growth factor receptor isoform X1 [K04361; EC 2.7.10.1]
PIK3R3 (129069407): phosphatidylinositol 3-kinase regulatory subunit gamma isoform X1 [K02649]
GSK3B (129069640): glycogen synthase kinase-3 beta isoform X1 [K03083; EC 2.7.11.26]
MAPK8 (129069687): mitogen-activated protein kinase 8 isoform X1 [K04440; EC 2.7.11.24]
GADD45A (129069921): growth arrest and DNA damage-inducible protein GADD45 alpha [K04402]
AXIN2 (129070231): axin-2 isoform X1 [K04385]
JUN (129070771): transcription factor Jun [K04448]
RAC2 (129071250): ras-related C3 botulinum toxin substrate 2 [K07860]
RPS6KB1 (129071563): ribosomal protein S6 kinase beta-1 isoform X1 [K04688; EC 2.7.11.1]
RALB (129071736): ras-related protein Ral-B isoform X1 [K07835]
BCL2L11 (129072137): bcl-2-like protein 11 isoform X1 [K16341]
TP53 (129072290): cellular tumor antigen p53 [K04451]
TGFB2 (129072973): transforming growth factor beta-2 proprotein isoform X1 [K13376]
AKT3 (129073033): RAC-gamma serine/threonine-protein kinase [K04456; EC 2.7.11.1]
HRAS (129073113): GTPase HRas isoform X1 [K02833]
TCF7L1 (129073949): transcription factor 7-like 1 [K04490]
129074464: transforming protein RhoA-like isoform X1 [K04513]
PIK3R1 (129074590): phosphatidylinositol 3-kinase regulatory subunit alpha isoform X1 [K02649]
POLK (129074622): DNA polymerase kappa isoform X1 [K03511; EC 2.7.7.7]
MSH3 (129074652): DNA mismatch repair protein Msh3 [K08736]
PIK3R2 (129074969): phosphatidylinositol 3-kinase regulatory subunit beta [K02649]
CASP9 (129075586): caspase-9 [K04399; EC 3.4.22.62]
MTOR (129075656): serine/threonine-protein kinase mTOR [K07203; EC 2.7.11.1]
PIK3CD (129075675): phosphatidylinositol 4,5-bisphosphate 3-kinase catalytic subunit delta isoform isoform X1 [K00922; EC 2.7.1.153]
PIK3CA (129076577): phosphatidylinositol 4,5-bisphosphate 3-kinase catalytic subunit alpha isoform [K00922; EC 2.7.1.153]
AKT2 (129076641): RAC-beta serine/threonine-protein kinase [K04456; EC 2.7.11.1]
TGFB1 (129076675): transforming growth factor beta-1 proprotein [K13375]
TCF7L2 (129077183): transcription factor 7-like 2 isoform X1 [K04491]
MAPK3 (129078069): mitogen-activated protein kinase 3 [K04371; EC 2.7.11.24]
MAP2K2 (129078155): dual specificity mitogen-activated protein kinase kinase 2 [K04369; EC 2.7.12.2]
129078413: ras-related C3 botulinum toxin substrate 1-like [K04392]
SMAD2 (129078704): mothers against decapentaplegic homolog 2 [K04500]
SMAD4 (129078725): mothers against decapentaplegic homolog 4 [K04501]
DCC (129078727): netrin receptor DCC [K06765]
BCL2 (129078764): apoptosis regulator Bcl-2 isoform X1 [K02161]
PMAIP1 (129078902): phorbol-12-myristate-13-acetate-induced protein 1 isoform X1 [K10131]
RALGDS (129079186): ral guanine nucleotide dissociation stimulator isoform X1 [K08732]
TGFBR1 (129079398): TGF-beta receptor type-1 [K04674; EC 2.7.11.30]
GADD45B (129081112): growth arrest and DNA damage-inducible protein GADD45 beta [K04402]
AXIN1 (129081256): axin-1 isoform X1 [K02157]
TGFA (129081363): protransforming growth factor alpha [K08774]
DDB2 (129081434): DNA damage-binding protein 2 [K10140]
APC2 (129081677): adenomatous polyposis coli protein 2 isoform X1 [K02085]
129082218: cytochrome c [K08738]
GADD45G (129082291): growth arrest and DNA damage-inducible protein GADD45 gamma [K04402]
BBC3 (129082775): bcl-2-binding component 3 [K10132]
BAX (129082924): apoptosis regulator BAX [K02159]
129083450: cytochrome c [K08738]
APC (129083908): adenomatous polyposis coli protein isoform X1 [K02085]
MYC (129084081): myc proto-oncogene protein [K04377]
129084433: cytochrome c [K08738]
KRAS (129084969): GTPase KRas isoform X1 [K07827]
AREG (129085245): amphiregulin [K09782]
EGF (129085287): pro-epidermal growth factor isoform X1 [K04357]
LEF1 (129085299): lymphoid enhancer-binding factor 1 isoform X1 [K04492]
MAPK10 (129085376): mitogen-activated protein kinase 10 isoform X1 [K04440; EC 2.7.11.24]
129085967: LOW QUALITY PROTEIN: transforming protein RhoA-like [K04513]
MAPK1 (129086248): mitogen-activated protein kinase 1 [K04371; EC 2.7.11.24]
BIRC5 (129086565): baculoviral IAP repeat-containing protein 5 [K08731]
GRB2 (129086587): growth factor receptor-bound protein 2 [K04364]
RAC3 (129086649): ras-related C3 botulinum toxin substrate 3 isoform X1 [K07861]
EREG (129087491): proepiregulin [K09784]
RHOA (129087688): transforming protein RhoA [K04513]
MLH1 (129087856): DNA mismatch repair protein Mlh1 [K08734]
APPL1 (129088092): DCC-interacting protein 13-alpha isoform X1 [K08733]
TGFBR2 (129088202): TGF-beta receptor type-2 [K04388; EC 2.7.11.30]
CTNNB1 (129088214): catenin beta-1 isoform X1 [K02105]
PIK3CB (129088291): phosphatidylinositol 4,5-bisphosphate 3-kinase catalytic subunit beta isoform [K00922; EC 2.7.1.153]
RAF1 (129088423): RAF proto-oncogene serine/threonine-protein kinase isoform X1 [K04366; EC 2.7.11.1]

Compounds on the reference map, across all species
Phosphatidylinositol-3,4,5-trisphosphate

Name of this pathway: Colorectal cancer - Pteronotus mesoamericanus (Parnell's mustached bat)
KEGG pathway ppam05210
Class: Human Diseases > Cancer: specific types

Colorectal cancer (CRC) is the second largest cause of cancer-related deaths in Western countries. CRC arises from the colorectal epithelium as a result of the accumulation of genetic alterations in defined oncogenes and tumour suppressor genes (TSG). Two major mechanisms of genomic instability have been identified in sporadic CRC progression. The first, known as chromosomal instability (CIN), results from a series of genetic changes that involve the activation of oncogenes such as K-ras and inactivation of TSG such as p53, DCC/Smad4, and APC. The second, known as microsatellite instability (MSI), results from inactivation of the DNA mismatch repair genes MLH1 and/or MSH2 by hypermethylation of their promoter, and secondary mutation of genes with coding microsatellites, such as transforming growth factor receptor II (TGF-RII) and BAX. Hereditary syndromes have germline mutations in specific genes (mutation in the tumour suppressor gene APC on chromosome 5q in FAP, mutated DNA mismatch repair genes in HNPCC).

Diseases
Colorectal cancer (H00020)

Related pathways
MAPK signaling pathway; ErbB signaling pathway; Cell cycle; p53 signaling pathway; mTOR signaling pathway; PI3K-Akt signaling pathway; Apoptosis; Wnt signaling pathway; TGF-beta signaling pathway
